One subsystem of EMBL GEMs Alkaliphilus peptidifermentans DSM 18978, a genome-scale metabolic model of Alkaliphilus peptidifermentans DSM 18978: 15 reactions and 13 genes.
The model file names no subsystems; reactions are grouped by the subsystem or pathway that their identifiers have in BiGG, VMH, KEGG or MetaCyc, so a group may be only a fragment of its pathway.

1. Acetolactate synthase, EC 2.2.1.6
   H+ + 2 Pyruvate → (S)-2-Acetolactate + CO2  (cytosol)
   Genes: WP_091545102.1

2. Ketol-acid reductoisomerase (2,3-dihydroxy-3-methylbutanoate), EC 1.1.1.86
   (R)-2,3-Dihydroxy-3-methylbutanoate + NADP+ ⇌ (S)-2-Acetolactate + H+ + NADPH  (cytosol)
   Genes: WP_091545090.1

3. Dihydroxy-acid dehydratase (2,3-dihydroxy-3-methylbutanoate), EC 4.2.1.9
   (R)-2,3-Dihydroxy-3-methylbutanoate → 3-Methyl-2-oxobutanoate + H2O  (cytosol)
   Genes: WP_091545101.1 or WP_091545123.1

4. 2-isopropylmalate synthase, EC 2.3.3.13
   3-Methyl-2-oxobutanoate + Acetyl-CoA + H2O → 3-Carboxy-3-hydroxy-4-methylpentanoate + CoA + H+  (cytosol)
   Genes: WP_091545092.1 or WP_091545094.1

5. 2-isopropylmalate hydratase, EC 4.2.1.33
   2-Isopropylmaleate + H2O ⇌ 3-Carboxy-3-hydroxy-4-methylpentanoate  (cytosol)
   Genes: WP_091545096.1 and WP_091545098.1

6. Valine transaminase, EC 2.6.1.6
   2-Oxoglutarate + L-Valine ⇌ 3-Methyl-2-oxobutanoate + L-Glutamate  (cytosol)
   Genes: WP_091541586.1 or WP_091544581.1

7. Isoleucine transaminase, EC 2.6.1.42
   2-Oxoglutarate + L-Isoleucine ⇌ (S)-3-Methyl-2-oxopentanoate + L-Glutamate  (cytosol)
   Genes: WP_091541586.1 or WP_091544581.1

8. Leucine transaminase, EC 2.6.1.67
   2-Oxoglutarate + L-Leucine ⇌ 4-Methyl-2-oxopentanoate + L-Glutamate  (cytosol)
   Genes: WP_091541586.1 or WP_091544581.1

9. 3-isopropylmalate dehydrogenase, EC 1.1.1.85
   3-Carboxy-2-hydroxy-4-methylpentanoate + NAD+ → 3-Carboxy-4-methyl-2-oxopentanoate + H+ + NADH  (cytosol)
   Genes: WP_091545099.1

10. 2-Oxo-4-methyl-3-carboxypentanoate decarboxylation, EC 1.1.1.85
   3-Carboxy-4-methyl-2-oxopentanoate + H+ → 4-Methyl-2-oxopentanoate + CO2  (cytosol)
   Genes: none (spontaneous)

11. 3-isopropylmalate dehydratase, EC 4.2.1.33
   3-Carboxy-2-hydroxy-4-methylpentanoate ⇌ 2-Isopropylmaleate + H2O  (cytosol)
   Genes: WP_091545096.1 and WP_091545098.1

12. L-threonine deaminase, EC 4.3.1.19
   L-Threonine → 2-Oxobutanoate + Ammonium  (cytosol)
   Genes: WP_091545304.1

13. 2-aceto-2-hydroxybutanoate synthase, EC 2.2.1.6
   2-Oxobutanoate + H+ + Pyruvate → (S)-2-Aceto-2-hydroxybutanoate + CO2  (cytosol)
   Genes: WP_091545088.1 and WP_091545102.1

14. Ketol-acid reductoisomerase (2-Acetolactate), EC 1.1.1.86
   (S)-2-Aceto-2-hydroxybutanoate + H+ + NADPH ⇌ (R)-2,3-Dihydroxy-3-methylpentanoate + NADP+  (cytosol)
   Genes: WP_091545090.1

15. Dihydroxy-acid dehydratase (2,3-dihydroxy-3-methylpentanoate), EC 4.2.1.9
   (R)-2,3-Dihydroxy-3-methylpentanoate → (S)-3-Methyl-2-oxopentanoate + H2O  (cytosol)
   Genes: WP_091545101.1 or WP_091545123.1

Subsystem: Valine, leucine, and isoleucine metabolism